# beta-Alanine metabolism - Haloplanus rubicundus CBA1112
KEGG pathway haq00410
Organism: Haloplanus rubicundus CBA1112 (Prokaryotes > Archaea > Methanobacteriota > Haloplanus)
Projected from a reference pathway through KEGG orthologs, so not all of it need apply to this organism.
Class: Metabolism > Metabolism of other amino acids

Reactions:
  beta-Alanine <=> 3-Oxopropanoate. beta-Alanine + 2-Oxoglutarate <=> 3-Oxopropanoate + L-Glutamate (R00908, EC 2.6.1.55). Catalysed by taurine---2-oxoglutarate transaminase: DU484_09865.
  beta-Alanine => D-4'-Phosphopantothenate. ATP + (R)-4-Phosphopantoate + beta-Alanine <=> AMP + Diphosphate + D-4'-Phosphopantothenate (R09379, EC 6.3.2.36). Catalysed by 4-phosphopantoate---beta-alanine ligase: DU484_06825.
  5,6-Dihydrouracil <=> 3-Ureidopropionate. 5,6-Dihydrouracil + H2O <=> 3-Ureidopropionate (R02269, EC 3.5.2.2). Catalysed by dihydropyrimidinase: DU484_08155.
  3-Ureidopropionate <=> beta-Alanine. 3-Ureidopropionate + H2O <=> beta-Alanine + CO2 + Ammonia (R00905, EC 3.5.1.6). Catalysed by beta-ureidopropionase / N-carbamoyl-L-amino-acid hydrolase: DU484_05910, DU484_08145.
  3-Aminopropanal => beta-Alanine. 3-Aminopropanal + NAD+ + H2O <=> beta-Alanine + NADH + H+ (R00904, EC 1.2.1.3). Catalysed by aldehyde dehydrogenase (NAD+): DU484_09470.
  4-Aminobutyraldehyde => 4-Aminobutanoate. 4-Aminobutyraldehyde + NAD+ + H2O <=> 4-Aminobutanoate + NADH + H+ (R02549, EC 1.2.1.3). Catalysed by aldehyde dehydrogenase (NAD+): DU484_09470.
  1,3-Diaminopropane => 3-Aminopropanal. 1,3-Diaminopropane + Oxygen + H2O <=> 3-Aminopropanal + Ammonia + Hydrogen peroxide (R03139, EC 1.4.3.21). Catalysed by primary-amine oxidase: tynA (DU484_09940).

Compounds on the reference map, across all species:
Acetyl-CoA; L-Aspartate; Malonyl-CoA; beta-Alanine; Propanoyl-CoA; Uracil; L-Histidine; 3-Oxopropanoate; Spermidine; 4-Aminobutanoate; Malonate; Carnosine; 5,6-Dihydrouracil; 4-Aminobutyraldehyde; Spermine; Propynoate; Pantothenate; Propenoyl-CoA; 1,3-Diaminopropane; 3-Hydroxypropanoate; N-Acetyl-beta-alanine; beta-Alanyl-N(pi)-methyl-L-histidine; beta-Alanyl-CoA; 3-Ureidopropionate; D-4'-Phosphopantothenate; Quinolinate; beta-Alanyl-L-arginine; beta-Alanyl-L-lysine; 3-Aminopropanal; 3-Hydroxypropionyl-CoA; beta-Nitropropanoate; 3-Aminopropiononitrile

Related pathways:
  Fatty acid biosynthesis; Pyrimidine metabolism; Alanine, aspartate and glutamate metabolism; Arginine and proline metabolism; Cyanoamino acid metabolism; Propanoate metabolism; Pantothenate and CoA biosynthesis
